Naphthalene degradation - Klebsiella sp. CTHL.F3a
KEGG pathway klc00626
Organism: Klebsiella sp. CTHL.F3a (Prokaryotes > Bacteria > Enterobacteria > Klebsiella)
The steps and any description are KEGG's general ones. This genome's genes are matched to them by orthology.
Class: Metabolism > Xenobiotics biodegradation and metabolism

Reactions
* 1-Hydroxymethylnaphthalene => 1-Naphthaldehyde. 1-Hydroxymethylnaphthalene + NAD+ <=> 1-Naphthaldehyde + NADH + H+ (R06917, EC 1.1.1.1). Catalysed by alcohol dehydrogenase: fucO (K7H21_27425); S-(hydroxymethyl)glutathione dehydrogenase / alcohol dehydrogenase: K7H21_13330; acetaldehyde dehydrogenase / alcohol dehydrogenase: adhE (K7H21_11455); alcohol dehydrogenase, propanol-preferring: adhP (K7H21_13835).
* (2-Naphthyl)methanol => 2-Naphthaldehyde. (2-Naphthyl)methanol + NAD+ <=> 2-Naphthaldehyde + NADH + H+ (R06927, EC 1.1.1.1). Catalysed by alcohol dehydrogenase: fucO; S-(hydroxymethyl)glutathione dehydrogenase / alcohol dehydrogenase: K7H21_13330; acetaldehyde dehydrogenase / alcohol dehydrogenase: adhE; alcohol dehydrogenase, propanol-preferring: adhP.
